Aeromonas dhakensis 71431

Carbohydrate-active enzymes of this genome, by CAZy family (locus or protein name [GenBank protein]).
Taxonomy ID: 196024
Lineage: cellular organisms; Bacteria; Pseudomonadati; Pseudomonadota; Gammaproteobacteria; Aeromonadales; Aeromonadaceae; Aeromonas
Glycoside Hydrolases (GH) in 43 proteins; GlycosylTransferases (GT) in 48 proteins; Carbohydrate Esterases (CE) in 4 proteins; Auxiliary Activitys (AA) in 1 proteins; Carbohydrate-Binding Modules (CBM) in 20 proteins

GH1
  LEO81_11565 [UCM51481.1]
GH2
  LEO81_21000 (EbgA) [UCM53259.1]
  LEO81_01165 [UCM53625.1]
GH3
  LEO81_13185 [UCM51791.1]
GH4
  LEO81_21450 [UCM53335.1]
GH9
  LEO81_15710 [UCM52274.1]
GH13
  LEO81_16070 [UCM52335.1]
  LEO81_02550 (TreC) [UCM53877.1]
  LEO81_19530 [UCM52980.1]
  LEO81_05810 [UCM54468.1]
  LEO81_06265 [UCM54555.1]
GH18+CBM5+CBM5
  LEO81_04820 [UCM54282.1]
GH19+CBM5
  LEO81_10160 [UCM55291.1]
GH20
  LEO81_15720 [UCM52276.1]
  LEO81_07370 [UCM54769.1]
GH23
  LEO81_02730 (MltC) [UCM53905.1]
  LEO81_06260 [UCM55477.1]
  LEO81_07530 [UCM54797.1]
  LEO81_08630 (MltF) [UCM55008.1]
  LEO81_04725 [UCM54263.1]
  LEO81_20200 [UCM53107.1]
GH23+CBM50+CBM50+CBM50
  LEO81_07560 [UCM55484.1]
GH32
  LEO81_15060 [UCM52150.1]
GH36
  LEO81_09300 [UCM55133.1]
GH63
  LEO81_15800 (YgjK) [UCM52292.1]
GH73
  LEO81_14165 (FlgJ) [UCM51978.1]
GH77
  LEO81_03625 (MalQ) [UCM54057.1]
GH84
  LEO81_07085 [UCM54713.1]
GH102
  LEO81_10255 (MltA) [UCM55310.1]
GH103
  LEO81_11360 [UCM51447.1]
  LEO81_16520 (MltB) [UCM52422.1]
  LEO81_07440 (MltB) [UCM54782.1]
GH104
  LEO81_09065 [UCM55090.1]
GHnc
  LEO81_18925 [UCM52861.1]
  LEO81_18495 [UCM52779.1]
  LEO81_10775 (MltG) [UCM55409.1]
GT1
  LEO81_16625 [UCM52443.1]
  LEO81_04385 [UCM54195.1]
GT2
  LEO81_14415 [UCM52027.1]
  LEO81_17165 [UCM52544.1]
  LEO81_11650 [UCM51498.1]
  LEO81_14450 [UCM52034.1]
  LEO81_14500 [UCM52044.1]
  LEO81_00815 [UCM53558.1]
  LEO81_04890 (ArnC) [UCM54295.1]
  LEO81_00835 [UCM53562.1]
  LEO81_21175 [UCM53286.1]
  LEO81_05825 [UCM54471.1]
GT2+GT4
  LEO81_14480 [UCM52040.1]
  LEO81_14485 [UCM52041.1]
GT4
  LEO81_11660 [UCM51500.1]
  LEO81_11645 [UCM51497.1]
  LEO81_11575 [UCM51483.1]
  LEO81_11580 [UCM51484.1]
  LEO81_14400 [UCM52024.1]
  LEO81_11600 [UCM51488.1]
  LEO81_00825 [UCM53560.1]
GT4+CE4
  LEO81_00440 [UCM53487.1]
GT5
  LEO81_02650 (GlgA) [UCM53890.1]
GT8
  LEO81_00820 [UCM53559.1]
GT9
  LEO81_21180 [UCM53287.1]
  LEO81_00230 [UCM53450.1]
  LEO81_21170 (WaaF) [UCM53285.1]
  LEO81_00460 [UCM53491.1]
GT19
  LEO81_05690 (LpxB) [UCM54445.1]
GT25
  LEO81_00450 [UCM53489.1]
GT28
  LEO81_02250 (MurG) [UCM53823.1]
GT30
  LEO81_21165 (WaaA) [UCM53284.1]
GT35
  LEO81_09815 [UCM55231.1]
GT51
  LEO81_16215 [UCM52363.1]
  LEO81_04075 (MrcB) [UCM54144.1]
  LEO81_11390 (MtgA) [UCM55505.1]
  LEO81_08270 (PbpC) [UCM54940.1]
GT83
  LEO81_04875 (ArnT) [UCM54292.1]
GT104
  LEO81_16375 (EarP) [UCM52395.1]
GT119
  LEO81_02245 (FtsW) [UCM53822.1]
  LEO81_16515 (RodA) [UCM52421.1]
GT121
  LEO81_00445 [UCM53488.1]
  LEO81_11585 [UCM51485.1]
GTnc
  LEO81_14405 (fragment) [UCM52025.1]
  LEO81_00775 (PseG) [UCM53550.1]
  LEO81_05815 [UCM54469.1]
CE9
  LEO81_17875 (NagA) [UCM52668.1]
  LEO81_07355 (NagA) [UCM54766.1]
CE11
  LEO81_02275 (LpxC) [UCM53828.1]
AA10+CBM73
  LEO81_18945 (GbpA) [UCM52865.1]
CBM5+GH19+CBM73
  LEO81_04830 [UCM55470.1]
CBM13
  LEO81_00170 [UCM53439.1]
CBM34+GH13
  LEO81_00925 (MalZ) [UCM53580.1]
CBM41+CBM48+GH13
  LEO81_18850 (PulA) [UCM52847.1]
CBM48+GH13
  LEO81_09990 (GlgX) [UCM55265.1]
  LEO81_03635 (GlgX) [UCM54059.1]
  LEO81_03630 (GlgB) [UCM54058.1]
CBM50
  LEO81_04555 [UCM54229.1]
  LEO81_20730 [UCM53205.1]
CBM50+CBM50
  LEO81_17760 [UCM52645.1]
CBM73+GH18+CBM5
  LEO81_17360 [UCM55530.1]
CBMnc
  LEO81_18645 [UCM52808.1]
  LEO81_00165 [UCM53438.1]